# Other types of O-glycan biosynthesis - Hippocampus comes (tiger tail seahorse)
KEGG pathway hcq00514
Organism: Hippocampus comes (tiger tail seahorse) (Eukaryotes > Animals > Fishes > other Teleostei)
The steps and any description are KEGG's general ones. This genome's genes are matched to them by orthology.
Class: Metabolism > Glycan biosynthesis and metabolism

## Reactions
  UDP-alpha-D-galactose + Procollagen 5-hydroxy-L-lysine <=> UDP + 5-(D-Galactosyloxy)-L-lysine-procollagen (R03380, EC 2.4.1.50). Catalysed by lysyl hydroxylase/galactosyltransferase/glucosyltransferase: plod3 (109518414).
  UDP-glucose + 5-(D-Galactosyloxy)-L-lysine-procollagen <=> UDP + 1,2-D-Glucosyl-5-D-(galactosyloxy)-L-lysine-procollagen (R04491, EC 2.4.1.66). Catalysed by lysyl hydroxylase/galactosyltransferase/glucosyltransferase: plod3.
  UDP-N-acetyl-D-galactosamine + [Protein]-L-serine <=> UDP + Tn antigen (R05907, EC 2.4.1.41). Catalysed by polypeptide N-acetylgalactosaminyltransferase: 109530309.
  UDP-D-galactose + Tn antigen <=> UDP + Thomsen-Friedenreich antigen (R05908, EC 2.4.1.122). Catalysed by glycoprotein-N-acetylgalactosamine 3-beta-galactosyltransferase: c1galt1a (109522875); C1GALT1-specific chaperone 1: c1galt1c1 (109518784).
  Dolichyl phosphate D-mannose + [Protein]-L-serine <=> Dolichyl phosphate + G13027 (R07620, EC 2.4.1.109). Catalysed by dolichyl-phosphate-mannose-protein mannosyltransferase: pomt1 (109519276), pomt2 (109526152).
  GDP-L-fucose + [Protein]-L-serine <=> GDP + G13052 (R09295, EC 2.4.1.221). Catalysed by peptide-O-fucosyltransferase: pofut1 (109514103), pofut2 (109531252).
  CMP-N-acetylneuraminate + G13054 <=> CMP + G05914 (R09297, EC 2.4.3.6). Catalysed by N-acetyllactosaminide alpha-2,3-sialyltransferase (sialyltransferase 6): st3gal3b (109518900).
  CMP-N-acetylneuraminate + G13054 <=> CMP + G10982 (R09298, EC 2.4.3.1). Catalysed by beta-galactoside alpha-2,6-sialyltransferase (sialyltransferase 1): st6gal1 (109513608); beta-galactoside alpha-2,6-sialyltransferase (sialyltransferase 2): st6gal2a (109530661).
  UDP-D-galactose + G13053 <=> UDP + G13054 (R09299, EC 2.4.1.-). Catalysed by beta-1,4-galactosyltransferase 1: b4galt1l (109508336); beta-1,4-galactosyltransferase 2: b4galt2 (109524074); beta-1,4-galactosyltransferase 3: 109510050, 109511382, 109512237, b4galt3 (109528716).
  UDP-N-acetyl-D-glucosamine + [Protein]-L-serine <=> UDP + G12573 (R09304, EC 2.4.1.255). Catalysed by protein O-GlcNAc transferase: ogt (109515817); EGF domain-specific O-GlcNAc transferase: eogt (109509878).
  UDP-D-glucose + [Protein]-L-serine <=> UDP + G13051 (R09315, EC 2.4.1.376). Catalysed by EGF-domain serine glucosyl/xylosyltransferase: poglut1 (109510428).
  UDP-D-glucose + G13052 <=> UDP + G10981 (R09316, EC 2.4.1.-). Catalysed by UDP-glucose:O-linked fucose beta-1,3-glucosyltransferase: b3glcta (109507841).
  UDP-D-xylose + G03532 <=> UDP + G10913 (R12637, EC 2.4.2.62). Catalysed by xylosyl alpha-1,3-xylosyltransferase: xxylt1 (109522088).

## Other genes on the map
  pofut4 (109515891): peptide-O-fucosyltransferase [K11257; EC 2.4.1.221]
